Na+-translocating Fd:NADH oxidoreductase in Oleispira antarctica RB-8

Genome GCA_000967895.1 (Gammaproteobacteria); 6 of 6 orthologous groups present.

- RnfA, Na+-translocating ferredoxin:NAD+ oxidoreductase RNF, RnfA subunit (COG4657; EC 7.2.1.2): OLEAN_C28060 (CCK76982.1, 193 aa)
- RnfB, Na+-translocating ferredoxin:NAD+ oxidoreductase RNF, RnfB subunit (COG2878; EC 7.2.1.2): OLEAN_C28070 (CCK76983.1, 190 aa)
- RnfC, Na+-translocating ferredoxin:NAD+ oxidoreductase  RNF, RnfC subunit (COG4656; EC 7.2.1.2): OLEAN_C11420 (CCK75318.1, 444 aa), OLEAN_C28080 (CCK76984.1, 687 aa)
- RnfD, Na+-translocating ferredoxin:NAD+ oxidoreductase  RNF, RnfD subunit (COG4658; EC 7.2.1.2): OLEAN_C28090 (CCK76985.1, 370 aa)
- RnfE, Na+-translocating ferredoxin:NAD+ oxidoreductase  RNF, RnfE subunit (COG4660; EC 7.2.1.2): OLEAN_C28110 (CCK76987.1, 237 aa)
- RnfG, Na+-translocating ferredoxin:NAD+ oxidoreductase RNF, RnfG subunit (COG4659; EC 7.2.1.2): OLEAN_C28100 (CCK76986.1, 251 aa)
